PpGpp biosynthesis in Wenzhouxiangella marina

Class: Purine metabolism. Proteins placed by automatic annotation (unreviewed entries).

Sub-pathway: ppGpp from GDP
Step 1 of 1: guanosine-3',5'-bis(diphosphate) 3'-diphosphatase (EC 3.1.7.2). Genes: WM2015_257 (A0A0K0XSK9)
  guanosine 3',5'-bis(diphosphate) + H2O = GDP + diphosphate + H(+) [RHEA:14253]
